A KEGG organism pathway
Organism: Drosophila mojavensis (Eukaryotes > Animals > Insects > Diptera)
The steps and any description are KEGG's general ones. This genome's genes are matched to them by orthology.

Reaction sequence 1
1) Uracil <=> 5,6-Dihydrouracil. 5,6-Dihydrouracil + NADP+ <=> Uracil + NADPH + H+ (R00978, EC 1.3.1.2). Catalysed by dihydropyrimidine dehydrogenase (NADP+): Dmoj_GI15089.
2) 5,6-Dihydrouracil <=> 3-Ureidopropionate. 5,6-Dihydrouracil + H2O <=> 3-Ureidopropionate (R02269, EC 3.5.2.2). Catalysed by dihydropyrimidinase: Dmoj_GI20644, Dmoj_GI23638.
3) 3-Ureidopropionate => beta-Alanine. 3-Ureidopropionate + H2O <=> beta-Alanine + CO2 + Ammonia (R00905, EC 3.5.1.6). Catalysed by beta-ureidopropionase: Dmoj_GI19662.
4) New starting compound: Thymine <=> (R)-5,6-Dihydrothymine. (R)-5,6-Dihydrothymine + NADP+ <=> Thymine + NADPH + H+ (R01415, EC 1.3.1.2). Catalysed by dihydropyrimidine dehydrogenase (NADP+): Dmoj_GI15089.
5) (R)-5,6-Dihydrothymine <=> (R)-3-Ureidoisobutyrate. (R)-5,6-Dihydrothymine + H2O <=> (R)-3-Ureidoisobutyrate (R03055, EC 3.5.2.2). Catalysed by dihydropyrimidinase: Dmoj_GI20644, Dmoj_GI23638.
6) (R)-3-Ureidoisobutyrate => (R)-3-Amino-2-methylpropanoate. (R)-3-Ureidoisobutyrate + H2O <=> (R)-3-Amino-2-methylpropanoate + CO2 + Ammonia (R04666, EC 3.5.1.6). Catalysed by beta-ureidopropionase: Dmoj_GI19662.

Reaction sequence 2
1) UDP => dUDP. dUDP + Thioredoxin disulfide + H2O <=> Thioredoxin + UDP (R02018, EC 1.17.4.1). Catalysed by ribonucleoside-diphosphate reductase subunit M1: Dmoj_GI18284; ribonucleoside-diphosphate reductase subunit M2: Dmoj_GI19586.
2) dUDP <=> dUTP. ATP + dUDP <=> ADP + dUTP (R02331, EC 2.7.4.6). Catalysed by nucleoside-diphosphate kinase: Dmoj_GI10624, Dmoj_GI14139, Dmoj_GI22610, Dmoj_GI24450.
3) dUTP => dUMP. dUTP + H2O <=> dUMP + Diphosphate (R02100, EC 3.6.1.23). Catalysed by dUTP diphosphatase: Dmoj_GI15982.
4) dUMP => dTMP. dUMP + 5,10-Methylenetetrahydrofolate <=> Dihydrofolate + dTMP (R02101, EC 2.1.1.45). Catalysed by thymidylate synthase: Dmoj_GI10845.
5) dTMP => dTDP. ATP + dTMP <=> ADP + dTDP (R02094, EC 2.7.4.9). Catalysed by dTMP kinase: Dmoj_GI19275.
6) dTDP <=> dTTP. ATP + dTDP <=> ADP + dTTP (R02093, EC 2.7.4.6). Catalysed by nucleoside-diphosphate kinase: Dmoj_GI10624, Dmoj_GI14139, Dmoj_GI22610, Dmoj_GI24450.

Reaction sequence 3
1) ADP => dADP. dADP + Thioredoxin disulfide + H2O <=> Thioredoxin + ADP (R02017, EC 1.17.4.1). Catalysed by ribonucleoside-diphosphate reductase subunit M1: Dmoj_GI18284; ribonucleoside-diphosphate reductase subunit M2: Dmoj_GI19586.
2) dADP => dATP. ATP + dADP <=> ADP + dATP (R01137, EC 2.7.4.6). Catalysed by nucleoside-diphosphate kinase: Dmoj_GI10624, Dmoj_GI14139, Dmoj_GI22610, Dmoj_GI24450.
3) New starting compound: GDP => dGDP. dGDP + Thioredoxin disulfide + H2O <=> GDP + Thioredoxin (R02019, EC 1.17.4.1). Catalysed by ribonucleoside-diphosphate reductase subunit M1: Dmoj_GI18284; ribonucleoside-diphosphate reductase subunit M2: Dmoj_GI19586.
4) dGDP => dGTP. ATP + dGDP <=> ADP + dGTP (R01857, EC 2.7.4.6). Catalysed by nucleoside-diphosphate kinase: Dmoj_GI10624, Dmoj_GI14139, Dmoj_GI22610, Dmoj_GI24450.
5) New starting compound: CDP => dCDP. dCDP + Thioredoxin disulfide + H2O <=> Thioredoxin + CDP (R02024, EC 1.17.4.1). Catalysed by ribonucleoside-diphosphate reductase subunit M1: Dmoj_GI18284; ribonucleoside-diphosphate reductase subunit M2: Dmoj_GI19586.
6) dCDP <=> dCTP. ATP + dCDP <=> ADP + dCTP (R02326, EC 2.7.4.6). Catalysed by nucleoside-diphosphate kinase: Dmoj_GI10624, Dmoj_GI14139, Dmoj_GI22610, Dmoj_GI24450.
7) New starting compound: UDP => dUDP. Reaction R02018 (Dmoj_GI18284, Dmoj_GI19586), as in step 1 of reaction sequence 2.
8) dUDP <=> dUTP. Reaction R02331 (Dmoj_GI10624, Dmoj_GI14139, Dmoj_GI22610, Dmoj_GI24450), as in step 2 of reaction sequence 2.

Reaction sequence 4
1) L-Glutamine => Carbamoyl phosphate. 2 ATP + L-Glutamine + HCO3- + H2O <=> 2 ADP + Orthophosphate + L-Glutamate + Carbamoyl phosphate (R00575, EC 6.3.5.5). Catalysed by carbamoyl-phosphate synthase / aspartate carbamoyltransferase / dihydroorotase: Dmoj_GI15230.
2) Carbamoyl phosphate => N-Carbamoyl-L-aspartate. Carbamoyl phosphate + L-Aspartate <=> Orthophosphate + N-Carbamoyl-L-aspartate (R01397, EC 2.1.3.2). Catalysed by carbamoyl-phosphate synthase / aspartate carbamoyltransferase / dihydroorotase: Dmoj_GI15230.
3) N-Carbamoyl-L-aspartate <=> (S)-Dihydroorotate. (S)-Dihydroorotate + H2O <=> N-Carbamoyl-L-aspartate (R01993, EC 3.5.2.3). Catalysed by carbamoyl-phosphate synthase / aspartate carbamoyltransferase / dihydroorotase: Dmoj_GI15230.
4) (S)-Dihydroorotate <=> Orotate. (S)-Dihydroorotate + Quinone <=> Orotate + Hydroquinone (R01868, EC 1.3.5.2). Catalysed by dihydroorotate dehydrogenase: Dmoj_GI10232, Dmoj_GI15959.
5) Orotate + 5-Phospho-alpha-D-ribose 1-diphosphate <=> Orotidine 5'-phosphate. Orotidine 5'-phosphate + Diphosphate <=> Orotate + 5-Phospho-alpha-D-ribose 1-diphosphate (R01870, EC 2.4.2.10). Catalysed by uridine monophosphate synthetase: Dmoj_GI10304.
6) Orotidine 5'-phosphate => UMP. Orotidine 5'-phosphate <=> UMP + CO2 (R00965, EC 4.1.1.23). Catalysed by uridine monophosphate synthetase: Dmoj_GI10304.

Reaction sequence 5 (genes listed for only part of it)
1) UMP <=> UDP. ATP + UMP <=> ADP + UDP (R00158, EC 2.7.4.14). Catalysed by UMP-CMP kinase: Dmoj_GI22905.
2) UDP <=> UTP. ATP + UDP <=> ADP + UTP (R00156, EC 2.7.4.6). Catalysed by nucleoside-diphosphate kinase: Dmoj_GI10624, Dmoj_GI14139, Dmoj_GI22610, Dmoj_GI24450.
3) UTP => CTP. Reaction R00571 or R00573. No gene is listed for this step.
4) CTP <=> CDP. ATP + CDP <=> ADP + CTP (R00570, EC 2.7.4.6). Catalysed by nucleoside-diphosphate kinase: Dmoj_GI10624, Dmoj_GI14139, Dmoj_GI22610, Dmoj_GI24450.

Further reactions
UMP => Uridine. UMP + H2O <=> Uridine + Orthophosphate (R00963, EC 3.1.3.5). Catalysed by 5'-nucleotidase: Dmoj_GI15598, Dmoj_GI19339; 5'-nucleotidase: Dmoj_GI18582, Dmoj_GI18584, Dmoj_GI18585.
Uridine => UMP. ATP + Uridine <=> ADP + UMP (R00964, EC 2.7.1.48). Catalysed by uridine kinase: Dmoj_GI10065, Dmoj_GI18574.
Uracil <=> Pseudouridine 5'-phosphate. Uracil + D-Ribose 5-phosphate <=> Pseudouridine 5'-phosphate + H2O (R01055, EC 4.2.1.70). Catalysed by pseudouridylate synthase / pseudouridine kinase: Dmoj_GI21777.
Uridine => UMP. UTP + Uridine <=> UDP + UMP (R00967). Catalysed by uridine kinase: Dmoj_GI10065, Dmoj_GI18574.
Uridine => UMP. GTP + Uridine <=> GDP + UMP (R00968, EC 2.7.1.48). Catalysed by uridine kinase: Dmoj_GI10065, Dmoj_GI18574.
Uridine => UMP. ITP + Uridine <=> IDP + UMP (R00970). Catalysed by uridine kinase: Dmoj_GI10065, Dmoj_GI18574.
Uridine <=> Uracil. Uridine + Orthophosphate <=> Uracil + alpha-D-Ribose 1-phosphate (R01876, EC 2.4.2.3). Catalysed by uridine phosphorylase: Dmoj_GI22212, Dmoj_GI22213, Dmoj_GI22215.
Uridine => UMP. dGTP + Uridine <=> dGDP + UMP (R01880). Catalysed by uridine kinase: Dmoj_GI10065, Dmoj_GI18574.
Uridine => UMP. dTTP + Uridine <=> dTDP + UMP (R02097). Catalysed by uridine kinase: Dmoj_GI10065, Dmoj_GI18574.
Uridine => UMP. dCTP + Uridine <=> dCDP + UMP (R02327). Catalysed by uridine kinase: Dmoj_GI10065, Dmoj_GI18574.
Uridine => UMP. dUTP + Uridine <=> dUDP + UMP (R02332). Catalysed by uridine kinase: Dmoj_GI10065, Dmoj_GI18574.
UDP => UMP. UDP + H2O <=> UMP + Orthophosphate (R00155, EC 3.6.1.6). Catalysed by soluble calcium-activated nucleotidase 1: Dmoj_GI10286.
dUMP => dUDP. ATP + dUMP <=> ADP + dUDP (R02098, EC 2.7.4.9). Catalysed by dTMP kinase: Dmoj_GI19275.
dUMP => Deoxyuridine. dUMP + H2O <=> Deoxyuridine + Orthophosphate (R02102, EC 3.1.3.5). Catalysed by 5'-nucleotidase: Dmoj_GI15598, Dmoj_GI19339; 5'-nucleotidase: Dmoj_GI18582, Dmoj_GI18584, Dmoj_GI18585.
Deoxyuridine => dUMP. ATP + Deoxyuridine <=> ADP + dUMP (R02099, EC 2.7.1.145). Catalysed by deoxynucleoside kinase: Dmoj_GI10047.
Deoxyuridine <=> Uracil. Deoxyuridine + Orthophosphate <=> Uracil + 2-Deoxy-D-ribose 1-phosphate (R02484, EC 2.4.2.3). Catalysed by uridine phosphorylase: Dmoj_GI22212, Dmoj_GI22213, Dmoj_GI22215.
dTMP => Thymidine. dTMP + H2O <=> Thymidine + Orthophosphate (R01569, EC 3.1.3.5). Catalysed by 5'-nucleotidase: Dmoj_GI15598, Dmoj_GI19339; 5'-nucleotidase: Dmoj_GI18582, Dmoj_GI18584, Dmoj_GI18585.
Thymidine => dTMP. ATP + Thymidine <=> ADP + dTMP (R01567, EC 2.7.1.145). Catalysed by deoxynucleoside kinase: Dmoj_GI10047.
Cytidine => CMP. ATP + Cytidine <=> ADP + CMP (R00513, EC 2.7.1.48). Catalysed by uridine kinase: Dmoj_GI10065, Dmoj_GI18574.
CMP => Cytidine. CMP + H2O <=> Cytidine + Orthophosphate (R00511, EC 3.1.3.5). Catalysed by 5'-nucleotidase: Dmoj_GI15598, Dmoj_GI19339; 5'-nucleotidase: Dmoj_GI18582, Dmoj_GI18584, Dmoj_GI18585.
Cytidine => CMP. UTP + Cytidine <=> UDP + CMP (R00516). Catalysed by uridine kinase: Dmoj_GI10065, Dmoj_GI18574.
CMP <=> CDP. ATP + CMP <=> ADP + CDP (R00512, EC 2.7.4.14). Catalysed by UMP-CMP kinase: Dmoj_GI22905.
dCMP => dUMP. dCMP + H2O <=> dUMP + Ammonia (R01663, EC 3.5.4.12). Catalysed by dCMP deaminase: Dmoj_GI13764.
dCMP => Deoxycytidine. dCMP + H2O <=> Deoxycytidine + Orthophosphate (R01664, EC 3.1.3.5). Catalysed by 5'-nucleotidase: Dmoj_GI15598, Dmoj_GI19339; 5'-nucleotidase: Dmoj_GI18582, Dmoj_GI18584, Dmoj_GI18585.
Deoxycytidine => dCMP. ATP + Deoxycytidine <=> ADP + dCMP (R01666, EC 2.7.1.145). Catalysed by deoxynucleoside kinase: Dmoj_GI10047.
dCMP <=> dCDP. ATP + dCMP <=> ADP + dCDP (R01665, EC 2.7.4.14). Catalysed by UMP-CMP kinase: Dmoj_GI22905.
2'-Deoxy-5-hydroxymethylcytidine-5'-diphosphate => 2'-Deoxy-5-hydroxymethylcytidine-5'-triphosphate. 2'-Deoxy-5-hydroxymethylcytidine-5'-diphosphate + ATP <=> 2'-Deoxy-5-hydroxymethylcytidine-5'-triphosphate + ADP (R00139, EC 2.7.4.6). Catalysed by nucleoside-diphosphate kinase: Dmoj_GI10624, Dmoj_GI14139, Dmoj_GI22610, Dmoj_GI24450.
Deoxycytidine => Deoxyuridine. Deoxycytidine + H2O <=> Deoxyuridine + Ammonia (R02485, EC 3.5.4.5). Catalysed by cytidine deaminase: Dmoj_GI17009, Dmoj_GI17010, Dmoj_GI17011.
Cytidine => CMP. GTP + Cytidine <=> GDP + CMP (R00517, EC 2.7.1.48). Catalysed by uridine kinase: Dmoj_GI10065, Dmoj_GI18574.
Cytidine => CMP. dATP + Cytidine <=> dADP + CMP (R01548). Catalysed by uridine kinase: Dmoj_GI10065, Dmoj_GI18574.
Cytidine => Uridine. Cytidine + H2O <=> Uridine + Ammonia (R01878, EC 3.5.4.5). Catalysed by cytidine deaminase: Dmoj_GI17009, Dmoj_GI17010, Dmoj_GI17011.
Cytidine => CMP. dGTP + Cytidine <=> dGDP + CMP (R02091). Catalysed by uridine kinase: Dmoj_GI10065, Dmoj_GI18574.
Cytidine => CMP. dCTP + Cytidine <=> dCDP + CMP (R02371). Catalysed by uridine kinase: Dmoj_GI10065, Dmoj_GI18574.
Cytidine => CMP. dUTP + Cytidine <=> dUDP + CMP (R02372). Catalysed by uridine kinase: Dmoj_GI10065, Dmoj_GI18574.
P1,P4-Bis(5'-uridyl) tetraphosphate => UTP. P1,P4-Bis(5'-uridyl) tetraphosphate + H2O <=> UTP + UMP (R00969, EC 3.6.1.17). Catalysed by bis(5'-nucleosidyl)-tetraphosphatase: Dmoj_GI11018.
Pseudouridine => Pseudouridine 5'-phosphate. ATP + Pseudouridine <=> ADP + Pseudouridine 5'-phosphate (R03315, EC 2.7.1.83). Catalysed by pseudouridylate synthase / pseudouridine kinase: Dmoj_GI21777.

Other genes on the map
Dmoj_GI17567: uncharacterized protein, isoform
Dmoj_GI13933: uncharacterized protein, isoform
Dmoj_GI21312: uncharacterized protein, isoform
Dmoj_GI17427: uncharacterized protein, isoform

This pathway is Pyrimidine metabolism - Drosophila mojavensis.
KEGG pathway dmo00240
Class: Metabolism > Nucleotide metabolism

Modules complete in this genome
Pyrimidine degradation, uracil => beta-alanine, thymine => 3-aminoisobutanoate (M00046)
Deoxyribonucleotide biosynthesis, ADP/GDP/CDP/UDP => dATP/dGTP/dCTP/dUTP (M00053)
Pyrimidine deoxyribonucleotide biosynthesis, UDP => dTTP (M00938)
